Dorso-ventral axis formation - Leptonychotes weddellii (Weddell seal)
KEGG pathway lww04320
Organism: Leptonychotes weddellii (Weddell seal) (Eukaryotes > Animals > Mammals > Carnivora)
Derived from the reference map by orthology, which does not show that the pathway is active here.
Class: Organismal Systems > Development and regeneration

Interactions and regulation (reference wiring, genes placed by orthology):
  Key: -> activation, -| inhibition, => induced expression, =| repressed expression, --- binding, -+- dissociation, ..> indirect effect, -/- lost interaction, ... state change.
  SOS2/SOS1 --- GRB2
  KRAS --- GRB2
  KRAS -> BRAF
  BRAF phosphorylates MAP2K1
  MAP2K1 phosphorylates MAPK1/MAPK3
  MAPK1/MAPK3 phosphorylates ETS1
  MAPK1/MAPK3 -| ETV7/ETV6

Genes:
  SPIRE2 (102728868): spire [K02098]
  SPIRE1 (102743217): spire [K02098]
  PIWIL3 (102725797): aubergine [K02156]
  PIWIL1 (102727530): aubergine [K02156]
  PIWIL4 (102731999): aubergine [K02156]
  PIWIL2 (102738146): aubergine [K02156]
  FMN2 (102746294): formin 2 [K02184]
  NOTCH1 (102747848): neurogenic locus notch homolog protein 1 [K02599]
  CPEB2 (102730176): cytoplasmic polyadenylation element-binding protein [K02602]
  CPEB4 (102733297): cytoplasmic polyadenylation element-binding protein [K02602]
  CPEB3 (102736666): cytoplasmic polyadenylation element-binding protein [K02602]
  CPEB1 (102736909): cytoplasmic polyadenylation element-binding protein [K02602]
  ETS1 (102728753): C-ets-1 [K02678]
  SOS2 (102741455): son of sevenless homolog 2 [K03099]
  SOS1 (102745822): LOW QUALITY PROTEIN: son of sevenless homolog 1 [K03099]
  ETV7 (102749950): ETS translocation variant 6/7 [K03211]
  ETV6 (102751027): ETS translocation variant 6/7 [K03211]
  GRB2 (102743972): growth factor receptor-bound protein 2 [K04364]
  BRAF (102748850): serine/threonine-protein kinase B-raf isoform X1 [K04365; EC 2.7.11.1]
  MAP2K1 (102750302): dual specificity mitogen-activated protein kinase kinase 1 [K04368; EC 2.7.12.2]
  MAPK1 (102727849): mitogen-activated protein kinase 1 [K04371; EC 2.7.11.24]
  MAPK3 (102730012): mitogen-activated protein kinase 3 [K04371; EC 2.7.11.24]
  KRAS (102727145): GTPase KRas [K07827]
  NOTCH2 (102741850): neurogenic locus notch homolog protein 2 [K20994]
  NOTCH2 (102750119): Notch 2 [K20994]
  NOTCH3 (102739386): neurogenic locus notch homolog protein 3 [K20995]
  NOTCH4 (102739093): neurogenic locus notch homolog protein 4 isoform X1 [K20996]
